MET receptor recycling

Organism: Gallus gallus
Source: Reactome R-GGA-8875656

Inferred computationally, by protein orthology, from the curated human pathway; names of forms and residue numbers follow that pathway's proteins.

PMID: 11741535, 18779368, 11894096, 21664574, 11420688

Part of: Signaling by MET

Steps in order:

Step 1. GGA3 associates with activated MET receptor
Inputs: HGF:p-4Y-MET:p-5Y-GAB1, HGF:p-4Y-MET:GRB2-1:p-5Y-GAB1:CRK,CRKL [plasma membrane] + ARF6:GTP [recycling endosome membrane] + GGA3 [early endosome membrane]
Outputs: HGF:p-4Y-MET:p-5Y-GAB1, HGF:p-4Y-MET:GRB2-1:p-5Y-GAB1:CRK,CRKL:GGA3:ARF6:GTP [recycling endosome membrane]
Where:
  HGF:p-4Y-MET:p-5Y-GAB1, HGF:p-4Y-MET:GRB2-1:p-5Y-GAB1:CRK,CRKL = complex of CRK, HGF:p-4Y-MET:p-5Y-GAB1, HGF:p-4Y-MET:GRB2-1:p-5Y-GAB1
  HGF:p-4Y-MET:p-5Y-GAB1, HGF:p-4Y-MET:GRB2-1:p-5Y-GAB1 = any of HGF:p-4Y-MET dimer:GRB2-1:p-5Y-GAB1, HGF:p-4Y-MET dimer:p-5Y-GAB1
  HGF:p-4Y-MET dimer:GRB2-1:p-5Y-GAB1 = complex of HGF:p-Y1234,Y1235,Y1349,Y1356-MET dimer, p-5Y-GAB1, GRB2-1
  HGF:p-Y1234,Y1235,Y1349,Y1356-MET dimer = complex of 2 HGF dimer:p-Y1234,Y1235,Y1349,Y1356-MET
  HGF dimer:p-Y1234,Y1235,Y1349,Y1356-MET = complex of HGF dimer, p-Y1234,Y1235,Y1349,Y1356-MET
  HGF dimer = complex of HGF(32-494), HGF(495-728)
  p-Y1234,Y1235,Y1349,Y1356-MET: with O4'-phospho-L-tyrosine at 1234, O4'-phospho-L-tyrosine at 1235, O4'-phospho-L-tyrosine at 1349, O4'-phospho-L-tyrosine at 1356
  p-5Y-GAB1: with O4'-phospho-L-tyrosine at 627, O4'-phospho-L-tyrosine at 659, O4'-phospho-L-tyrosine at 447, O4'-phospho-L-tyrosine at 472, O4'-phospho-L-tyrosine at 589
  HGF:p-4Y-MET dimer:p-5Y-GAB1 = complex of HGF:p-Y1234,Y1235,Y1349,Y1356-MET dimer, p-5Y-GAB1
  ARF6:GTP = complex of ARF6, GTP
  HGF:p-4Y-MET:p-5Y-GAB1, HGF:p-4Y-MET:GRB2-1:p-5Y-GAB1:CRK,CRKL:GGA3:ARF6:GTP = complex of GGA3, HGF:p-4Y-MET:p-5Y-GAB1, HGF:p-4Y-MET:GRB2-1:p-5Y-GAB1:CRK,CRKL, ARF6:GTP
PMID: 21664574
Follows, from another pathway: GAB1 recruits CRK,CRKL to MET (in MET activates RAP1 and RAC1)
Followed by: step 2

Step 2. RAB4:GTP promotes recycling of activated MET receptor to the plasma membrane
Inputs: HGF:p-4Y-MET:p-5Y-GAB1, HGF:p-4Y-MET:GRB2-1:p-5Y-GAB1:CRK,CRKL:GGA3:ARF6:GTP [recycling endosome membrane]
Outputs: HGF:p-Y1234,Y1235,Y1349,Y1356-MET dimer [plasma membrane]
Activators (+): GGC-RAB4:GTP [recycling endosome membrane]
Where:
  GGC-RAB4:GTP = complex of GTP, GGC-RAB4A
  GGC-RAB4A: with S-geranylgeranyl-L-cysteine at 216, S-geranylgeranyl-L-cysteine at 218
PMID: 21664574

Genes (8): ARF6, CRK, GAB1, GGA3, GRB2, HGF, MET, RAB4A